[NiFe] hydrogenase maturation in Natronincola ferrireducens

Class: Protein modification. Proteins placed by automatic annotation (unreviewed entries).

Member. Genes: SAMN05660472_02381 (A0A1G9GCP0)
  C-terminal L-cysteinyl-[HypE protein] + carbamoyl phosphate + ATP + H2O = C-terminal S-carboxamide-L-cysteinyl-[HypE protein] + AMP + phosphate + diphosphate + H(+) [RHEA:55636]
